Polypeptide chain elongation in Singulisphaera acidiphila DSM 18658

Class: Protein biosynthesis. Proteins placed by automatic annotation (unreviewed entries).

Other members. Genes: efpL (Sinac_1726, L0DA24), efp (Sinac_6200, L0DN84)
